Lipoprotein biosynthesis (diacylglyceryl transfer) in Pseudoalteromonas rubra

Class: Protein modification. Proteins placed by automatic annotation (unreviewed entries).

Member: phosphatidylglycerol--prolipoprotein diacylglyceryl transferase (EC 2.5.1.145). Genes: lgt (TW77_02945, A0A0F4QX94)
  L-cysteinyl-[prolipoprotein] + a 1,2-diacyl-sn-glycero-3-phospho-(1'-sn-glycerol) = an S-1,2-diacyl-sn-glyceryl-L-cysteinyl-[prolipoprotein] + sn-glycerol 1-phosphate + H(+) [RHEA:56712]
